A KEGG organism pathway
Organism: Peribacillus asahii (Prokaryotes > Bacteria > Bacilli > Peribacillus)
Derived from the reference map by orthology, which does not show that the pathway is active here.

Reaction sequence 1
Step 1: 5-Phospho-alpha-D-ribose 1-diphosphate <=> 1-(5-Phospho-D-ribosyl)-ATP. 1-(5-Phospho-D-ribosyl)-ATP + Diphosphate <=> ATP + 5-Phospho-alpha-D-ribose 1-diphosphate (R01071, EC 2.4.2.17). Catalysed by ATP phosphoribosyltransferase: BAOM_4631; ATP phosphoribosyltransferase regulatory subunit: hisZ (BAOM_4632).
Step 2: 1-(5-Phospho-D-ribosyl)-ATP => Phosphoribosyl-AMP. 1-(5-Phospho-D-ribosyl)-ATP + H2O <=> Phosphoribosyl-AMP + Diphosphate (R04035, EC 3.6.1.31). Catalysed by phosphoribosyl-AMP cyclohydrolase / phosphoribosyl-ATP pyrophosphohydrolase: hisIE (BAOM_4625).
Step 3: Phosphoribosyl-AMP => 5-(5-Phospho-D-ribosylaminoformimino)-1-(5-phosphoribosyl)-imidazole-4-carboxamide. Phosphoribosyl-AMP + H2O <=> 5-(5-Phospho-D-ribosylaminoformimino)-1-(5-phosphoribosyl)-imidazole-4-carboxamide (R04037, EC 3.5.4.19). Catalysed by phosphoribosyl-AMP cyclohydrolase / phosphoribosyl-ATP pyrophosphohydrolase: hisIE.
Step 4: 5-(5-Phospho-D-ribosylaminoformimino)-1-(5-phosphoribosyl)-imidazole-4-carboxamide <=> N-(5'-Phospho-D-1'-ribulosylformimino)-5-amino-1-(5''-phospho-D-ribosyl)-4-imidazolecarboxamide (R04640, EC 5.3.1.16). Catalysed by phosphoribosylformimino-5-aminoimidazole carboxamide ribotide isomerase: hisA (BAOM_4627).
Step 5: N-(5'-Phospho-D-1'-ribulosylformimino)-5-amino-1-(5''-phospho-D-ribosyl)-4-imidazolecarboxamide => D-erythro-1-(Imidazol-4-yl)glycerol 3-phosphate. N-(5'-Phospho-D-1'-ribulosylformimino)-5-amino-1-(5''-phospho-D-ribosyl)-4-imidazolecarboxamide + L-Glutamine <=> D-erythro-1-(Imidazol-4-yl)glycerol 3-phosphate + 1-(5'-Phosphoribosyl)-5-amino-4-imidazolecarboxamide + L-Glutamate (R04558, EC 4.3.2.10). Catalysed by imidazole glycerol-phosphate synthase subunit HisF: hisF (BAOM_4626); imidazole glycerol-phosphate synthase subunit HisH: hisH (BAOM_4628).
Step 6: D-erythro-1-(Imidazol-4-yl)glycerol 3-phosphate => 3-(Imidazol-4-yl)-2-oxopropyl phosphate. D-erythro-1-(Imidazol-4-yl)glycerol 3-phosphate <=> 3-(Imidazol-4-yl)-2-oxopropyl phosphate + H2O (R03457, EC 4.2.1.19). Catalysed by imidazoleglycerol-phosphate dehydratase: BAOM_4629.
Step 7: 3-(Imidazol-4-yl)-2-oxopropyl phosphate <=> L-Histidinol phosphate. L-Histidinol phosphate + 2-Oxoglutarate <=> 3-(Imidazol-4-yl)-2-oxopropyl phosphate + L-Glutamate (R03243, EC 2.6.1.9). Catalysed by histidinol-phosphate aminotransferase: hisC (BAOM_3525).
Step 8: L-Histidinol phosphate => L-Histidinol. L-Histidinol phosphate + H2O <=> L-Histidinol + Orthophosphate (R03013, EC 3.1.3.15). Catalysed by histidinol-phosphatase (PHP family): BAOM_4124.
Step 9: L-Histidinol => L-Histidinal. L-Histidinol + NAD+ <=> L-Histidinal + NADH + H+ (R03012, EC 1.1.1.23). Catalysed by histidinol dehydrogenase: hisD (BAOM_4630).
Step 10: L-Histidinal => L-Histidine. L-Histidinal + H2O + NAD+ <=> L-Histidine + NADH + H+ (R01163, EC 1.1.1.23). Catalysed by histidinol dehydrogenase: hisD.

Further reactions
* Imidazole-4-acetaldehyde => Imidazole-4-acetate. Imidazole-4-acetaldehyde + NAD+ + H2O <=> Imidazole-4-acetate + NADH + H+ (R04065, EC 1.2.1.3). Catalysed by aldehyde dehydrogenase (NAD+): BAOM_0421, BAOM_1412.
* N-Methylhistamine => Methylimidazole acetaldehyde. N-Methylhistamine + H2O + Oxygen <=> Methylimidazole acetaldehyde + Ammonia + Hydrogen peroxide (R04674, EC 1.4.3.4). Catalysed by monoamine oxidase: BAOM_2676.

The pathway described above: Histidine metabolism - Peribacillus asahii
KEGG pathway pasa00340
Class: Metabolism > Amino acid metabolism

Modules complete in this genome
* Histidine biosynthesis, PRPP => histidine (M00026)
